L-kynurenine degradation in Flagellimonas zhangzhouensis

Class: Amino-acid degradation. Proteins placed by automatic annotation (unreviewed entries).

Sub-pathway: L-alanine and anthranilate from L-kynurenine
Step 1 of 1: kynureninase (EC 3.7.1.3). Genes: kynU (SAMN04487892_3196, A0A1H2YVL1)
  3-hydroxy-L-kynurenine + H2O = 3-hydroxyanthranilate + L-alanine + H(+) [RHEA:25143]
  L-kynurenine + H2O = anthranilate + L-alanine + H(+) [RHEA:16813]
